# Peribacillus simplex A01

Carbohydrate-active enzymes of this genome, by CAZy family (locus or protein name [GenBank protein]).
Taxonomy ID: 1478
Lineage: cellular organisms; Bacteria; Bacillati; Bacillota; Bacilli; Caryophanales; Bacillaceae; Peribacillus
Glycoside Hydrolases (GH) in 35 proteins; GlycosylTransferases (GT) in 41 proteins; Carbohydrate Esterases (CE) in 10 proteins; Carbohydrate-Binding Modules (CBM) in 26 proteins

GH1 (2): GW624_04885 [XHU76911.1]; GW624_25465 [XHU80548.1]
GH3 (2): GW624_00245 [XHU76077.1]; GW624_13825 (NagZ) [XHU78487.1]
GH4 (3): GW624_02845 [XHU76551.1]; GW624_25495 [XHU80554.1]; GW624_22850 [XHU80085.1]
GH13 (5): GW624_02090 (TreC) [XHU76412.1]; GW624_11055 [XHU77996.1]; GW624_05480 [XHU77020.1]; GW624_05485 [XHU77021.1]; GW624_13085 [XHU78357.1]
GH14+CBM20 (1): GW624_25345 [XHU80528.1]
GH15 (1): GW624_24820 [XHU80436.1]
GH23 (3): GW624_05235 [XHU80787.1]; GW624_25660 [XHU80585.1]; GW624_21120 [XHU79775.1]
GH25+CBM50 (1): GW624_02405 [XHU76470.1]
GH31+CBM32 (1): GW624_22980 [XHU81081.1]
GH32 (1): GW624_23910 [XHU81100.1]
GH39 (1): GW624_19665 [XHU79511.1]
GH68 (1): GW624_23905 [XHU80272.1]
GH73 (1): GW624_14665 [XHU78617.1]
GH73+CBM50 (1): GW624_02015 [XHU76398.1]
GH170 (3): GW624_22860 [XHU80087.1]; GW624_02150 [XHU76424.1]; GW624_00250 [XHU76078.1]
GH171 (1): GW624_00240 [XHU80703.1]
GT2 (8): GW624_24275 [XHU80337.1]; GW624_19660 [XHU79510.1]; GW624_25070 [XHU80483.1]; GW624_19615 [XHU79501.1]; GW624_25020 [XHU80473.1]; GW624_06775 [XHU77257.1]; GW624_12410 [XHU78238.1]; GW624_24260 [XHU80334.1]
GT4 (19): GW624_25010 [XHU80471.1]; GW624_12430 [XHU78242.1]; GW624_19635 [XHU79505.1]; GW624_22230 (BshA) [XHU79975.1]; GW624_25015 [XHU80472.1]; GW624_24790 [XHU80430.1]; GW624_24270 [XHU80336.1]; GW624_11305 [XHU78036.1]; GW624_25035 [XHU80476.1]; GW624_12450 [XHU78246.1]; GW624_07180 [XHU77321.1]; GW624_25085 [XHU80486.1]; GW624_25030 [XHU80475.1]; GW624_24245 [XHU80331.1]; GW624_07190 [XHU77323.1]; GW624_25090 [XHU80487.1]; GW624_14700 [XHU78624.1]; GW624_11340 (fragment) [XHU78043.1]; GW624_14235 [XHU78542.1]
GT5 (1): GW624_24840 (GlgA) [XHU80440.1]
GT26 (1): GW624_12445 [XHU78245.1]
GT28 (2): GW624_23570 [XHU80214.1]; GW624_14520 [XHU78592.1]
GT51 (5): GW624_11910 [XHU78145.1]; GW624_18425 [XHU79287.1]; GW624_22365 [XHU80001.1]; GW624_13475 [XHU78425.1]; GW624_06065 [XHU77129.1]
GT119 (3): GW624_03820 (SpovE) [XHU76729.1]; GW624_04525 [XHU80771.1]; GW624_13120 [XHU78363.1]
GT122 (1): GW624_25025 [XHU80474.1]
GT133 (1): GW624_11335 [XHU78042.1]
CE4 (7): GW624_08090 (PdaA) [XHU80834.1]; GW624_17270 [XHU79080.1]; GW624_10130 (PdaB) [XHU77827.1]; GW624_23650 [XHU80228.1]; GW624_14510 [XHU80937.1]; GW624_03125 [XHU76599.1]; GW624_14460 [XHU78582.1]
CE9 (2): GW624_22975 (NagA) [XHU80109.1]; GW624_09810 (NagA) [XHU77773.1]
CE14 (1): GW624_22225 (Bshb1) [XHU79974.1]
CBM34+GH13 (1): GW624_05495 [XHU77023.1]
CBM48+GH13 (1): GW624_25155 (PulA) [XHU81122.1]
CBM50 (10): GW624_10985 [XHU77983.1]; GW624_19210 (SpoviD) [XHU79430.1]; GW624_21950 (fragment) [XHU81064.1]; GW624_02040 [XHU76403.1]; GW624_08345 [XHU77520.1]; GW624_24485 [XHU80376.1]; GW624_23700 [XHU80238.1]; GW624_16810 [XHU80975.1]; GW624_21180 [XHU79784.1]; GW624_11610 [XHU78094.1]
CBM50+CBM50 (3): GW624_17825 [XHU79176.1]; GW624_23995 [XHU80287.1]; GW624_13710 [XHU78468.1]
CBM50+CBM50+CBM50 (1): GW624_12390 [XHU78234.1]
CBM50+CBM50+CBM50+CBM50 (1): GW624_06705 [XHU77244.1]
CBM50+CBM50+CBM50+GH18 (1): GW624_14865 [XHU78654.1]
CBM50+CBM50+GH18 (3): GW624_24210 [XHU80325.1]; GW624_13585 [XHU78446.1]; GW624_15740 [XHU80958.1]
CBMnc+GH13 (1): GW624_24825 (GlgB) [XHU80437.1]